Protein modification > acetylation > N-terminal acetylase (NatD)
Zea mays, MapMan bin assignment (MapMan store resource 537)

Identifier: 18.2.4
Parent bin: Protein modification > acetylation

Genes assigned to this bin (1):
- LOC100283323 (N-acetyltransferase)
